Riboflavin biosynthesis in Thermodesulforhabdus norvegica

Class: Cofactor biosynthesis. Proteins placed by automatic annotation (unreviewed entries).

Sub-pathway: 2-hydroxy-3-oxobutyl phosphate from D-ribulose 5-phosphate
Step 1 of 1: 3,4-dihydroxy-2-butanone-4-phosphate synthase (EC 4.1.99.12); GTP cyclohydrolase II (EC 3.5.4.25). Genes: ribBA (SAMN05660836_02057, A0A1I4UZD4)
  D-ribulose 5-phosphate = (2S)-2-hydroxy-3-oxobutyl phosphate + formate + H(+) [RHEA:18457]
  GTP + 4 H2O = 2,5-diamino-6-hydroxy-4-(5-phosphoribosylamino)-pyrimidine + formate + 2 phosphate + 3 H(+) [RHEA:23704]

Sub-pathway: 5-amino-6-(D-ribitylamino)uracil from GTP
Step 2 of 4: diaminohydroxyphosphoribosylaminopyrimidine deaminase (EC 3.5.4.26); 5-amino-6-(5-phosphoribosylamino)uracil reductase (EC 1.1.1.193). Genes: SAMN05660836_00645 (A0A1I4RIY2)
  2,5-diamino-6-hydroxy-4-(5-phosphoribosylamino)-pyrimidine + H2O + H(+) = 5-amino-6-(5-phospho-D-ribosylamino)uracil + NH4(+) [RHEA:21868]
  5-amino-6-(5-phospho-D-ribitylamino)uracil + NADP(+) = 5-amino-6-(5-phospho-D-ribosylamino)uracil + NADPH + H(+) [RHEA:17845]

Sub-pathway: riboflavin from 2-hydroxy-3-oxobutyl phosphate and 5-amino-6-(D-ribitylamino)uracil
Step 1 of 2: 6,7-dimethyl-8-ribityllumazine synthase (EC 2.5.1.78). Genes: ribH (SAMN05660836_02056, A0A1I4UZS6)
  (2S)-2-hydroxy-3-oxobutyl phosphate + 5-amino-6-(D-ribitylamino)uracil = 6,7-dimethyl-8-(1-D-ribityl)lumazine + phosphate + 2 H2O + H(+) [RHEA:26152]
